Organism: Mus musculus (translated from human by orthology)
Evidence: text mining, prediction, high-throughput screens or automatic expansion of pathway diagrams; not curated as such by hand

Text-mined or predicted regulation:
1. Transcription factors without a cited paper, each regulates transcription of [this gene product]: E2f4, Ets1, Sox2, Spi1 [PAZAR, DoRothEA confidence D]

Target: Ndufb1
Identifier: P0DN34
Protein name: NADH dehydrogenase [ubiquinone] 1 beta subcomplex subunit 1